RNA biosynthesis > RNA polymerase II-dependent transcription > transcription elongation > regulatory protein (MINIYO)
Allium sativum, MapMan bin assignment (PLAZA 5.0)

Identifier: 15.3.5.5
Parent bin: RNA biosynthesis > RNA polymerase II-dependent transcription > transcription elongation

Genes assigned to this bin (2):
- Asa6G01904
- Asa6G01906
